MapMan bin: Photosynthesis > photophosphorylation > photosystem II > assembly > assembly factor (HCF106)
Species: Davidia involucrata
Database: MapMan bin assignment (PLAZA 5.0)
Identifier: 1.1.1.3.4
Parent bin: Photosynthesis > photophosphorylation > photosystem II > assembly

Genes assigned to this bin (1):
- Dinv35232
